Polycomb repressive complex - Trichoderma asperellum
KEGG pathway tasp03083
Organism: Trichoderma asperellum (Eukaryotes > Fungi > Ascomycetes > Sordariomycetes)
Genes are placed on KEGG's reference pathway by orthology. The organism may not use every step.
Class: Genetic Information Processing > Chromosome

[Genes]
  SCON3 (36613388): S-phase kinase-associated protein 1 [K03094]
  CKB2 (36607140): casein kinase II subunit beta [K03115]
  CKB1 (36607661): casein kinase II subunit beta [K03115]
  RPD3 (36613792): histone deacetylase 1/2 [K06067; EC 3.5.1.98]
  UBC1 (36611763): ubiquitin-conjugating enzyme E2 D [K06689; EC 2.3.2.23]
  HAT2 (36610760): histone-binding protein RBBP4 [K10752]
  TrAFT101_001335 (36616048): polycomb protein EED [K11462]
  TrAFT101_005420 (36611981): DDB1- and CUL4-associated factor 7 [K11805]
  TrAFT101_008984 (36609746): ubiquitin carboxyl-terminal hydrolase 7 [K11838; EC 3.4.19.12]
  TrAFT101_002536 (36613292): pre-rRNA-processing protein IPI1 [K14827]
  TrAFT101_003922 (36609967): COMPASS component SWD3 [K14963]
